Vesicle trafficking > ER export trafficking
Solanum lycopersicum, MapMan bin assignment (PLAZA 5.0)

Identifier: 22.1
Parent bin: Vesicle trafficking
Child terms with annotated genes: Vesicle trafficking > ER export trafficking > Coat protein II (COPII) coatomer machinery (17); Vesicle trafficking > ER export trafficking > protein cargo receptor activities (17); Vesicle trafficking > ER export trafficking > vesicle tethering (7)

Vesicle trafficking > ER export trafficking > Coat protein II (COPII) coatomer machinery (17):
- LOC101243662 (protein transport protein SEC24 A)
- LOC101244805 (small COPII coat GTPase SAR1A)
- LOC101244997 (GTP-binding protein SAR1A-like)
- LOC101251489 (SEC12-like protein 2)
- LOC101253501 (protein transport protein SEC24 B-like)
- LOC101254944 (protein transport protein SEC23 E-like)
- LOC101255494 (protein transport protein SEC23 E)
- LOC101255531 (protein transport protein SEC23 C)
- LOC101257847 (protein transport protein SEC13 homolog B)
- LOC101258084 (protein transport protein SEC16B homolog)
- LOC101259216 (protein transport protein SEC23 G)
- LOC101261454 (protein transport protein SEC31 homolog B)
- LOC101265789 (protein transport protein SEC13 homolog B)
- LOC101267027 (small COPII coat GTPase SAR1A)
- SAR2 (GTPase)
- Solyc05g055690.3
- Solyc08g007340.3

Vesicle trafficking > ER export trafficking > protein cargo receptor activities (17):
LOC101256844, LOC101256528, Solyc06g060450.3, LOC101256299, Solyc07g065650.2, LOC101258075, LOC101260534, LOC101249593, LOC101264011, LOC101246078, LOC104644860, LOC101249259, LOC101249895, LOC101257838, LOC101248833, LOC101258596, LOC101268126

Vesicle trafficking > ER export trafficking > vesicle tethering (7):
LOC101258922, Solyc06g068030.3, LOC101264318, LOC101249127, LOC101243742, LOC101257356, LOC101243746
